Organism: Oryza minuta

Inferred computationally, by protein orthology, from the curated rice pathway; names of forms and residue numbers follow that pathway's proteins.

Steps in order:

Reaction 1: Conversion of allantoin to allantoate
Inputs: H2O + allantoin [endoplasmic reticulum lumen]
Outputs: allantoate [endoplasmic reticulum lumen]
Enzyme or catalyst: Homologues of Allantoinase [endoplasmic reticulum lumen], allantoinase activity (EC 3.5.2.5)
Where:
  allantoate = allantoic acid
  Homologues of Allantoinase = any of MiLcomp137448_c0_seq3, MiLcomp76858_c0_seq1, MiLcomp137448_c0_seq4, MiLcomp137448_c0_seq1, MiLcomp137448_c0_seq2
Followed by: step 2

Reaction 2: Conversion of allantoate to ureidoglycine
Inputs: H2O + allantoate [endoplasmic reticulum lumen]
Outputs: S-ureidoglycine [endoplasmic reticulum lumen] + CO2 [endoplasmic reticulum lumen] + NH4+ [endoplasmic reticulum lumen]
Enzyme or catalyst: Homologues of Allantoate amidohydrolase [endoplasmic reticulum lumen], allantoate deiminase activity (EC 3.5.3.9)
Where:
  S-ureidoglycine = (S)-2-ureidoglycine zwitterion
  Homologues of Allantoate amidohydrolase = any of MiLcomp135643_c0_seq1, MiLcomp135574_c1_seq1, MiLcomp116955_c0_seq1
Followed by: step 3

Reaction 3: Conversion of ureidoglycine to ureidoglycolate
Inputs: S-ureidoglycine [endoplasmic reticulum lumen] + H2O
Outputs: S-(-)-Ureidoglycolate [endoplasmic reticulum lumen] + NH4+ [endoplasmic reticulum lumen]
Enzyme or catalyst: Homologues of Ureidoglycine amidohydrolase [endoplasmic reticulum lumen], ureidoglycine aminohydrolase activity (EC 3.5.3.26)
Where:
  S-(-)-Ureidoglycolate = (-)-ureidoglycolic acid
  Homologues of Ureidoglycine amidohydrolase = any of MiLcomp135913_c0_seq1, MiLcomp135913_c0_seq2
Followed by: step 4

Reaction 4: Conversion of ureidoglycolate to glyoxylate
Inputs: H2O + S-(-)-Ureidoglycolate [endoplasmic reticulum lumen]
Outputs: glyoxylate [endoplasmic reticulum lumen] + CO2 [endoplasmic reticulum lumen] + NH4+ [endoplasmic reticulum lumen]
Enzyme or catalyst: MiLcomp127603_c0_seq1 [endoplasmic reticulum lumen], ureidoglycolate hydrolase activity (EC 3.5.1.116)
Where:
  glyoxylate = glyoxylic acid
Followed by: step 5

Reaction 5: Conversion of glyoxylate to 2-hydroxy-3-oxopropanoic acid
Inputs: glyoxylate
Outputs: 2-hydroxy-3-oxopropanoic acid + CO2
Takes place in: plastid stroma
Enzyme or catalyst: Homologues of tartronate-semialdehyde synthase, tartronate-semialdehyde synthase activity (EC 4.1.1.47)
Where:
  Homologues of tartronate-semialdehyde synthase = any of MiLcomp139387_c1_seq1, MiLcomp138937_c0_seq1

Participating genes (13): MiLcomp116955_c0_seq1, MiLcomp127603_c0_seq1, MiLcomp135574_c1_seq1, MiLcomp135643_c0_seq1, MiLcomp135913_c0_seq1, MiLcomp135913_c0_seq2, MiLcomp137448_c0_seq1, MiLcomp137448_c0_seq2, MiLcomp137448_c0_seq3, MiLcomp137448_c0_seq4, MiLcomp138937_c0_seq1, MiLcomp139387_c1_seq1, MiLcomp76858_c0_seq1

Name of the pathway: Allantoin degradation
Plant Reactome R-OMI-1119502; GO: allantoin catabolic process (GO:0000256)

Part of: Amine and polyamine biosynthesis